Thiamine diphosphate biosynthesis in Labilibaculum antarcticum

Class: Cofactor biosynthesis. Proteins placed by automatic annotation (unreviewed entries).

Sub-pathway: thiamine phosphate from 4-amino-2-methyl-5-diphosphomethylpyrimidine and 4-methyl-5-(2-phosphoethyl)-thiazole
Step 1 of 1: thiamine phosphate synthase (EC 2.5.1.3). Genes: thiE (ALGA_3765, A0A1Y1CNS2)
  2-(2-carboxy-4-methylthiazol-5-yl)ethyl phosphate + 4-amino-2-methyl-5-(diphosphooxymethyl)pyrimidine + 2 H(+) = thiamine phosphate + CO2 + diphosphate [RHEA:47848]
  4-methyl-5-(2-phosphooxyethyl)-thiazole + 4-amino-2-methyl-5-(diphosphooxymethyl)pyrimidine + H(+) = thiamine phosphate + diphosphate [RHEA:22328]
  2-[(2R,5Z)-2-carboxy-4-methylthiazol-5(2H)-ylidene]ethyl phosphate + 4-amino-2-methyl-5-(diphosphooxymethyl)pyrimidine + 2 H(+) = thiamine phosphate + CO2 + diphosphate [RHEA:47844]

Sub-pathway: thiamine diphosphate from thiamine phosphate
Step 1 of 1: thiamine-phosphate kinase (EC 2.7.4.16). Genes: thiL (ALGA_2040, A0A1Y1CJ84)
  thiamine phosphate + ATP = thiamine diphosphate + ADP [RHEA:15913]

Not placed at a step:
Member: phosphomethylpyrimidine synthase (EC 4.1.99.17). Genes: thiC (ALGA_3766, A0A1Y1CNQ0)
  5-amino-1-(5-phospho-beta-D-ribosyl)imidazole + S-adenosyl-L-methionine = 4-amino-2-methyl-5-(phosphooxymethyl)pyrimidine + CO + 5'-deoxyadenosine + formate + L-methionine + 3 H(+) [RHEA:24840]
Member: sulfide-dependent adenosine diphosphate thiazole synthase (EC 2.4.2.59). Genes: thi4 (ALGA_3764, A0A1Y1CNS5)
  hydrogen sulfide + glycine + NAD(+) = ADP-5-ethyl-4-methylthiazole-2-carboxylate + nicotinamide + 3 H2O + H(+) [RHEA:55704]
